Alcoholism - Arvicanthis niloticus (African grass rat)
KEGG pathway anu05034
Organism: Arvicanthis niloticus (African grass rat) (Eukaryotes > Animals > Mammals > Rodents)
Genes are placed on KEGG's reference pathway by orthology. The organism may not use every step.
Class: Human Diseases > Substance dependence

Interactions and regulation (reference wiring, genes placed by orthology)
  Ethanol inhibits Grin1 group (Grin1, Grin2a, Grin2b, Grin2c, Grin2d, Grin3a, Grin3b).
  Hdac1 group (Hdac1, Hdac2, Hdac3, Hdac5, Hdac4, Hdac6, Hdac7, Hdac8, Hdac9, Hdac10, Hdac11, 117694578 [HDAC6]) binds the complex of H2al3 group (H2al3, H2az1, H2ac25, H2az2, Macroh2a1, H2aj, Macroh2a2, 117694218 [H2A], 117694222 [H2A], 117695007 [H2A], 117695008 [H2A], 117695014 [H2A], 117695041 [H2A], 117698909 [H2A], 117701963 [H2A], 117701964 [H2A], 117701969 [H2A], 117701972 [H2A], 117707546 [H2A], 117707558 [H2A], 117707559 [H2A], 117707561 [H2A], 117709042 [H2A], 117713523 [H2A], 117713526 [H2A], 117713667 [H2A], 117713671 [H2A], 117713675 [H2A], 117713676 [H2A], 117713724 [H2A], 117713878 [H2A], 117714301 [H2A], 117714302 [H2A], 117714303 [H2A], 117714304 [H2A], 117714305 [H2A], 117714411 [H2A]) + H2bc26 group (H2bc26, H2bc12, 117693947 [H2B], 117700350 [H2B], 117701965 [H2B], 117701966 [H2B], 117701968 [H2B], 117701973 [H2B], 117707747 [H2B], 117710800 [H2B], 117713524 [H2B], 117713525 [H2B], 117713668 [H2B], 117713669 [H2B], 117713670 [H2B], 117713827 [H2B], 117713836 [H2B], 117713993 [H2B], 117714306 [H2B], 117714307 [H2B], 117714308 [H2B], 117714309 [H2B], 117714310 [H2B], 143440298 [H2B], 143443338 [H2B]).
  Hat1 binds the complex of 117713527 [H4]/117714313 [H4] + H3-3b group (H3-3b, H3-4, H4c2, H3-3a, 117698521 [H3], 117701974 [H3], 117704315 [H3], 117705412 [H3], 117707392 [H3], 117709564 [H3], 117713386 [H3], 117713522 [H3], 117714299 [H3], 117714300 [H3], 117714312 [H3], 117717595 [H3], 117724885 [H3]).
  Dopamine activates Drd2 and Drd1.
  Drd2 activates Gnai2 group (Gnai2, Gnai3, Gnai1, Gnao1, Gnb1, Gnb2, Gnb3, Gnb4, Gnb5, Gng2, Gng3, Gng4, Gng5, Gng7, Gng8, Gng10, Gng11, Gng12, Gng14, Gng13, Gngt1, Gngt2, 117696108 [GNG5], 117709797 [GNG13], 117702509 [GNGT2]).
  Gnai2 group activates Adcy5.
  Adcy5 activates 3',5'-Cyclic AMP.
  3',5'-Cyclic AMP activates Prkacb/Prkaca.
  Prkacb/Prkaca activates Creb1 group (Creb1, Atf2, Atf4, Creb3l3, Creb3l1, Creb3l4, Creb3, Creb3l2, Creb5, Atf6b) by phosphorylation.
  Creb1 group induces expression of Crh, Npy and Bdnf.
  Bdnf activates Ntrk2.
  Drd1 activates 117703732 [GNAS]/117703734 [GNAS].
  117703732 [GNAS]/117703734 [GNAS] activates Adcy5.
  Ethanol inhibits Slc29a2/Slc29a1/Slc29a3.
  Adenosine activates Adora2a/Adora2b.
  Adora2a/Adora2b activates 117703732 [GNAS]/117703734 [GNAS].
  Sos2/Sos1 activates Hras/Kras/Nras.
  Hras/Kras/Nras activates Araf/Braf/Raf1.
  Araf/Braf/Raf1 activates Map2k1 by phosphorylation.
  Map2k1 activates Mapk3/Mapk1 by phosphorylation.
  Mapk3/Mapk1 indirectly induces expression of Pdyn.
  Calm1 group (Calm1, Calml4, Calm3, Calml3, Calml5, Calm2, 117715216 [CALM], 117722538 [CALM]) activates Camkk1/Camkk2 and Hras/Kras/Nras.
  Mapk3/Mapk1 indirectly activates Creb1 group.
  Creb1 group induces expression of Fosb.
  Camkk1/Camkk2 activates Camk4.
  Camk4 activates Creb1 group by phosphorylation.
  Pkia inhibits Prkacb/Prkaca.
  Prkacb/Prkaca activates Ppp1r1b and Grin1 group by phosphorylation.
  Ppp1r1b inhibits Ppp1ca/Ppp1cb/Ppp1cc.
  Ppp1ca/Ppp1cb/Ppp1cc inhibits Grin1 group by dephosphorylation.

Genes
  Maoa (117694748): amine oxidase [flavin-containing] A [K00274; EC 1.4.3.4]
  Maob (117695517): amine oxidase [flavin-containing] B [K00274; EC 1.4.3.4]
  Th (117721049): tyrosine 3-monooxygenase isoform X1 [K00501; EC 1.14.16.2]
  Camkk1 (117712037): calcium/calmodulin-dependent protein kinase kinase 1 isoform X3 [K00908; EC 2.7.11.17]
  Ddc (117712803): aromatic-L-amino-acid decarboxylase [K01593; EC 4.1.1.28, 4.1.1.105]
  Calm1 (117697522): calmodulin-1 [K02183]
  Calml4 (117699053): calmodulin-like protein 4 isoform X1 [K02183]
  Calm3 (117700456): calmodulin-3 [K02183]
  Calml3 (117713333): calmodulin-like protein 3 [K02183]
  Calml5 (117713892): calmodulin-like protein 5 [K02183]
  117715216: calmodulin [K02183]
  Calm2 (117716931): calmodulin-2 [K02183]
  117722538: calmodulin [K02183]
  Calm1 (143436876): calmodulin-1 [K02183]
  Calml4 (143439388): calmodulin-like protein 4 isoform X1 [K02183]
  Calm3 (143440491): calmodulin-3 [K02183]
  Hras (117706664): GTPase HRas isoform X1 [K02833]
  Sos2 (117716781): son of sevenless homolog 2 isoform X1 [K03099]
  Sos1 (117716983): son of sevenless homolog 1 isoform X1 [K03099]
  Drd1 (117714206): D(1A) dopamine receptor [K04144]
  Drd2 (117699462): D(2) dopamine receptor isoform X1 [K04145]
  Drd2 (143439163): D(2) dopamine receptor isoform X1 [K04145]
  Adora2a (117724452): adenosine receptor A2a [K04266]
  Adora2b (117710870): adenosine receptor A2b [K04267]
  Prkacb (117706647): cAMP-dependent protein kinase catalytic subunit beta isoform X1 [K04345; EC 2.7.11.11]
  Prkaca (117723055): cAMP-dependent protein kinase catalytic subunit alpha isoform X2 [K04345; EC 2.7.11.11]
  Gng12 (117715105): guanine nucleotide-binding protein G(I)/G(S)/G(O) subunit gamma-12 [K04347]
  Gng14 (117723254): putative guanine nucleotide-binding protein G(I)/G(S)/G(O) subunit gamma-14 [K04347]
  Bdnf (117704234): LOW QUALITY PROTEIN: brain-derived neurotrophic factor [K04355]
  Ntrk2 (117713532): BDNF/NT-3 growth factors receptor isoform X1 [K04360; EC 2.7.10.1]
  Grb2 (117711195): growth factor receptor-bound protein 2 [K04364]
  Braf (117721084): serine/threonine-protein kinase B-raf isoform X10 [K04365; EC 2.7.11.1]
  Raf1 (117715476): RAF proto-oncogene serine/threonine-protein kinase isoform X2 [K04366; EC 2.7.11.1]
  Map2k1 (117699009): dual specificity mitogen-activated protein kinase kinase 1 [K04368; EC 2.7.12.2]
  Map2k1 (143439404): dual specificity mitogen-activated protein kinase kinase 1 [K04368; EC 2.7.12.2]
  Mapk3 (117693439): mitogen-activated protein kinase 3 [K04371; EC 2.7.11.24]
  Mapk1 (117717711): mitogen-activated protein kinase 1 [K04371; EC 2.7.11.24]
  Atf4 (117719125): cyclic AMP-dependent transcription factor ATF-4 [K04374]
  Atf2 (117703314): cyclic AMP-dependent transcription factor ATF-2 isoform X1 [K04450]
  Gnao1 (117722995): guanine nucleotide-binding protein G(o) subunit alpha isoform X1 [K04534]
  Gnb1 (117708200): guanine nucleotide-binding protein G(I)/G(S)/G(T) subunit beta-1 [K04536]
  Gnb2 (117698102): guanine nucleotide-binding protein G(I)/G(S)/G(T) subunit beta-2 [K04537]
  Gnb4 (117706580): guanine nucleotide-binding protein subunit beta-4 [K04538]
  Gnb5 (117712557): guanine nucleotide-binding protein subunit beta-5 [K04539]
  Gng3 (117715090): guanine nucleotide-binding protein G(I)/G(S)/G(O) subunit gamma-3 [K04540]
  Gng4 (117713460): guanine nucleotide-binding protein G(I)/G(S)/G(O) subunit gamma-4 [K04541]
  117696108: guanine nucleotide-binding protein G(I)/G(S)/G(O) subunit gamma-5-like [K04542]
  Gng5 (117706732): guanine nucleotide-binding protein G(I)/G(S)/G(O) subunit gamma-5 [K04542]
  Gng7 (117696807): guanine nucleotide-binding protein G(I)/G(S)/G(O) subunit gamma-7 [K04543]
  Gng7 (143435810): guanine nucleotide-binding protein G(I)/G(S)/G(O) subunit gamma-7 [K04543]
  Gng8 (117700356): guanine nucleotide-binding protein G(I)/G(S)/G(O) subunit gamma-8 [K04544]
  Gng10 (117708609): guanine nucleotide-binding protein G(I)/G(S)/G(O) subunit gamma-10 [K04545]
  Gng11 (117720362): guanine nucleotide-binding protein G(I)/G(S)/G(O) subunit gamma-11 [K04546]
  117709797: guanine nucleotide-binding protein G(I)/G(S)/G(O) subunit gamma-13 [K04547]
  Gng13 (117710798): guanine nucleotide-binding protein G(I)/G(S)/G(O) subunit gamma-13 [K04547]
  Gngt1 (117720345): guanine nucleotide-binding protein G(T) subunit gamma-T1 [K04548]
  117702509: guanine nucleotide-binding protein G(I)/G(S)/G(O) subunit gamma-T2 [K04549]
  Gngt2 (117709843): guanine nucleotide-binding protein G(I)/G(S)/G(O) subunit gamma-T2 [K04549]
  Gnai2 (117693315): guanine nucleotide-binding protein G(i) subunit alpha-2 [K04630]
  Gnai3 (117706851): guanine nucleotide-binding protein G(i) subunit alpha [K04630]
  Gnai1 (117720623): guanine nucleotide-binding protein G(i) subunit alpha-1 [K04630]
  117703732: guanine nucleotide-binding protein G(s) subunit alpha [K04632]
  117703734: guanine nucleotide-binding protein G(s) subunit alpha [K04632]
  Slc6a3 (117723935): sodium-dependent dopamine transporter [K05036]
  Grin1 (117710141): glutamate receptor ionotropic, NMDA 1 isoform X1 [K05208]
  Grin2a (117712027): glutamate receptor ionotropic, NMDA 2A [K05209]
  Grin2b (117715132): glutamate receptor ionotropic, NMDA 2B [K05210]
  Grin2c (117710734): glutamate receptor ionotropic, NMDA 2C [K05211]
  Grin2d (117706708): glutamate receptor ionotropic, NMDA 2D isoform X1 [K05212]
  Grin3a (117709538): glutamate receptor ionotropic, NMDA 3A isoform X1 [K05213]
  Grin3b (117696155): glutamate receptor ionotropic, NMDA 3B [K05214]
  Grin3b (143435872): glutamate receptor ionotropic, NMDA 3B [K05214]
  Npy (117720799): neuropeptide Y [K05232]
  Crh (117707527): corticotropin-releasing hormone [K05256]
  Camk4 (117720132): calcium/calmodulin-dependent protein kinase type IV [K05869; EC 2.7.11.17]
  Creb1 (117705049): cyclic AMP-responsive element-binding protein 1 isoform X1 [K05870]
  Hdac1 (117709000): histone deacetylase 1 [K06067; EC 3.5.1.98]
  Hdac2 (117724593): histone deacetylase 2 [K06067; EC 3.5.1.98]
  Ppp1ca (117714791): serine/threonine-protein phosphatase PP1-alpha catalytic subunit [K06269; EC 3.1.3.16]
  Ppp1cb (117716888): serine/threonine-protein phosphatase PP1-beta catalytic subunit [K06269; EC 3.1.3.16]
  Ppp1cc (143437733): serine/threonine-protein phosphatase PP1-gamma catalytic subunit [K06269; EC 3.1.3.16]
  Shc1 (117706686): SHC-transforming protein 1 isoform X1 [K06279]
  Camkk2 (117697635): calcium/calmodulin-dependent protein kinase kinase 2 isoform X1 [K07359; EC 2.7.11.17]
  Camkk2 (143437747): calcium/calmodulin-dependent protein kinase kinase 2 isoform X1 [K07359; EC 2.7.11.17]
  Gnb3 (117715413): guanine nucleotide-binding protein G(I)/G(S)/G(T) subunit beta-3 [K07825]
  Gng2 (117705975): guanine nucleotide-binding protein G(I)/G(S)/G(O) subunit gamma-2 [K07826]
  Kras (117714902): GTPase KRas isoform X1 [K07827]
  Nras (117706966): GTPase NRas [K07828]
  Adcy5 (117717749): adenylate cyclase type 5 [K08045; EC 4.6.1.1]
  Slc18a2 (117703350): synaptic vesicular amine transporter [K08155]
  Slc18a1 (117721881): chromaffin granule amine transporter [K08155]
  Araf (117694504): serine/threonine-protein kinase A-Raf isoform X2 [K08845; EC 2.7.11.1]
  Fosb (117724393): protein FosB isoform X1 [K09029]
  Creb5 (117720600): cyclic AMP-responsive element-binding protein 5 isoform X1 [K09047]
  Creb3l3 (117696466): cyclic AMP-responsive element-binding protein 3-like protein 3 [K09048]
  Creb3l1 (117704442): cyclic AMP-responsive element-binding protein 3-like protein 1 [K09048]
  Creb3l4 (117707799): cyclic AMP-responsive element-binding protein 3-like protein 4 isoform X1 [K09048]
  Creb3 (117709015): cyclic AMP-responsive element-binding protein 3 [K09048]
  Creb3l2 (117720532): cyclic AMP-responsive element-binding protein 3-like protein 2 isoform X1 [K09048]
  Creb3l3 (143435805): cyclic AMP-responsive element-binding protein 3-like protein 3 [K09048]
  Atf6b (117724754): cyclic AMP-dependent transcription factor ATF-6 beta [K09049]
  117694218: histone H2A-Bbd type 2/3-like [K11251]
  117694222: histone H2A-Bbd type 2/3-like [K11251]
  117695007: histone H2A-Bbd type 2/3-like [K11251]
  117695008: histone H2A-Bbd type 2/3-like [K11251]
  117695014: histone H2A-Bbd type 2/3-like [K11251]
  117695041: histone H2A-Bbd type 2/3-like [K11251]
  H2al3 (117695446): histone H2A-Bbd type 1-like [K11251]
  117698909: histone H2AX [K11251]
  117701963: histone H2A type 1-H-like [K11251]
  117701964: histone H2A type 1-B isoform X1 [K11251]
  117701969: histone H2A type 1-B-like [K11251]
  117701972: histone H2A type 1-B-like [K11251]
  117707546: histone H2A type 2-B [K11251]
  117707558: histone H2A type 2-A [K11251]
  117707559: histone H2A type 2-A [K11251]
  117707561: histone H2A type 2-C [K11251]
  H2az1 (117707849): histone H2A.Z [K11251]
  117709042: histone H2A.V-like [K11251]
  H2ac25 (117710598): histone H2A type 3 [K11251]
  H2az2 (117712330): histone H2A.V isoform X1 [K11251]
  117713523: histone H2A type 1-B [K11251]
  117713526: histone H2A type 1-H-like [K11251]
  117713667: histone H2A type 1-B [K11251]
  117713671: histone H2A type 1-B-like [K11251]
  117713675: histone H2A type 1-B-like [K11251]
  117713676: histone H2A type 1-B-like [K11251]
  117713724: histone H2A type 1-H-like [K11251]
  117713878: histone H2A type 4 [K11251]
  Macroh2a1 (117714021): core histone macro-H2A.1 isoform X1 [K11251]
  117714301: histone H2A type 1-B-like [K11251]
  117714302: histone H2A type 1-B-like [K11251]
  117714303: histone H2A type 1-B [K11251]
  117714304: histone H2A type 1-B [K11251]
  117714305: histone H2A type 1-B-like [K11251]
  117714411: histone H2A type 1-B-like [K11251]
  H2aj (117714844): histone H2A.J [K11251]
  Macroh2a2 (117724402): core histone macro-H2A.2 [K11251]
  117693947: histone H2B type 1-A-like [K11252]
  117700350: histone H2B subacrosomal variant-like [K11252]
  117701965: histone H2B type 1-C/E/F/G/I [K11252]
  117701966: histone H2B type 1-C/E/F/G/I [K11252]
  117701968: histone H2B type 1-C/E/F/G/I [K11252]
  117701973: histone H2B type 1-C/E/F/G/I [K11252]
  117707747: histone H2B type 2-F [K11252]
  H2bc26 (117710596): histone H2B type 3-B [K11252]
  117710800: histone H2B type 3-A [K11252]
  117713524: histone H2B type 1-H [K11252]
  117713525: histone H2B type 1-M [K11252]
  117713668: histone H2B type 1-C/E/F/G/I [K11252]
  117713669: histone H2B type 1-C/E/F/G/I [K11252]
  117713670: histone H2B type 1-C/E/F/G/I [K11252]
  H2bc12 (117713826): histone H2B type 1-K [K11252]
  117713827: histone H2B type 1-C/E/F/G/I [K11252]
  117713836: histone H2B type 1-C/E/F/G/I [K11252]
  117713993: histone H2B type 1-A [K11252]
  117714306: histone H2B type 1-C/E/F/G/I [K11252]
  117714307: histone H2B type 1-C/E/F/G/I [K11252]
  117714308: histone H2B type 1-C/E/F/G/I [K11252]
  117714309: histone H2B type 1-B [K11252]
  117714310: histone H2B type 1-C/E/F/G/I [K11252]
  143440298: histone H2B variant L1-like [K11252]
  143443338: histone H2B type 1-C/E/F/G/I [K11252]
  117698521: histone H3.3A-like [K11253]
  117701974: histone H3-like centromeric protein CSE4 [K11253]
  117704315: histone H3.3A-like [K11253]
  117705412: histone H3.3A-like [K11253]
  117707392: uncharacterized protein LOC117707392 [K11253]
  117709564: histone H3.3A-like [K11253]
  H3-3b (117709992): histone H3.3A [K11253]
  H3-4 (117710597): histone H3.1 [K11253]
  117713386: histone H3-like centromeric protein CSE4 [K11253]
  117713522: histone H3.1 [K11253]
  117714299: histone H3 [K11253]
  117714300: histone H3 [K11253]
  117714312: histone H3 [K11253]
  H4c2 (117714314): uncharacterized protein LOC117714314 [K11253]
  117717595: histone H3.3A-like [K11253]
  H3-3a (117721411): histone H3.3A [K11253]
  117724885: histone H3.3A-like [K11253]
  117713527: histone H4 [K11254]
  117714313: histone H4 [K11254]
  Hat1 (117703480): histone acetyltransferase type B catalytic subunit [K11303; EC 2.3.1.48]
  Hdac3 (117719791): histone deacetylase 3 [K11404; EC 3.5.1.98]
  Hdac8 (117695496): histone deacetylase 8 isoform X1 [K11405; EC 3.5.1.98]
  Hdac5 (117710073): histone deacetylase 5 isoform X1 [K11406; EC 3.5.1.98]
  Hdac4 (117722211): histone deacetylase 4 isoform X1 [K11406; EC 3.5.1.98]
  Hdac6 (117694531): histone deacetylase 6 [K11407; EC 3.5.1.98]
  117694578: LOW QUALITY PROTEIN: histone deacetylase 6-like [K11407; EC 3.5.1.98]
  Hdac7 (117718522): histone deacetylase 7 isoform X1 [K11408; EC 3.5.1.98]
  Hdac9 (117717004): histone deacetylase 9 isoform X1 [K11409; EC 3.5.1.98]
  Hdac11 (117715261): histone deacetylase 11 [K11418; EC 3.5.1.98]
  Slc29a2 (117716821): equilibrative nucleoside transporter 2 isoform X2 [K15014]
  Slc29a1 (117722387): equilibrative nucleoside transporter 1 isoform X3 [K15014]
  Slc29a3 (117724133): equilibrative nucleoside transporter 3 isoform X2 [K15014]
  Ppp1r1b (117709924): protein phosphatase 1 regulatory subunit 1B [K15494]
  Pdyn (117702281): proenkephalin-B [K15840]
  Pkia (117718807): cAMP-dependent protein kinase inhibitor alpha [K15985]
  Shc2 (117696653): SHC-transforming protein 2 [K17447]
  Shc2 (143435897): SHC-transforming protein 2 [K17447]
  Shc3 (117713721): SHC-transforming protein 3 [K17448]
  Shc4 (117704137): SHC-transforming protein 4 [K17449]
  Hdac10 (117719184): polyamine deacetylase HDAC10 isoform X1 [K18671; EC 3.5.1.98]
